MapMan bin: protein > synthesis > ribosomal protein > eukaryotic > 60S subunit > L31
Species: Eucalyptus grandis
Database: MapMan bin assignment (MapMan 3, Phytozome 201)
Identifier: 29.2.1.2.2.31
Parent bin: protein > synthesis > ribosomal protein > eukaryotic > 60S subunit

Genes assigned to this bin (3):
- EUGRSUZ_C03923
- EUGRSUZ_C03690
- XM_030628165.1
